Organism: Solanum lycopersicum
Source: MapMan bin assignment (MapMan store resource 539)

Genes assigned to this bin (2):
- LOC101255115 (phosphatidylglycerophosphate phosphatase 1, chloroplastic/mitochondrial)
- LOC101261489 (phosphatidylglycerophosphate phosphatase 1, chloroplastic/mitochondrial-like)

MapMan bin: Lipid metabolism > glycerolipid metabolism > phosphatidylglycerol biosynthesis > phosphatidylglycerophosphate phosphatase (PGPP)
Identifier: 5.2.7.3
Parent bin: Lipid metabolism > glycerolipid metabolism > phosphatidylglycerol biosynthesis
